Organism: Symmachiella dynata. Proteins placed by automatic annotation (unreviewed entries).

Sub-pathway: D-glyceraldehyde 3-phosphate and glycerone phosphate from D-glucose
Step 2 of 4: glucose-6-phosphate isomerase (EC 5.3.1.9). Genes: pgi (Mal52_12810, A0A517ZK71)
  alpha-D-glucose 6-phosphate = beta-D-fructose 6-phosphate [RHEA:11816]
Step 3 of 4: diphosphate--fructose-6-phosphate 1-phosphotransferase (EC 2.7.1.90). Genes: pfkA1_1 (Mal52_20120, A0A517ZM38), pfkA1_2 (Mal52_35820, A0A517ZRJ3)
  beta-D-fructose 6-phosphate + diphosphate = beta-D-fructose 1,6-bisphosphate + phosphate + H(+) [RHEA:13613]
Step 4 of 4: fructose-bisphosphate aldolase (EC 4.1.2.13). Genes: fba (Mal52_53960, A0A517ZWI9)
  beta-D-fructose 1,6-bisphosphate = D-glyceraldehyde 3-phosphate + dihydroxyacetone phosphate [RHEA:14729]

Sub-pathway: D-glyceraldehyde 3-phosphate from glycerone phosphate
Step 1 of 1: triose-phosphate isomerase (EC 5.3.1.1). Genes: tpiA (Mal52_48110, A0A517ZUX4)
  D-glyceraldehyde 3-phosphate = dihydroxyacetone phosphate [RHEA:18585]

Sub-pathway: pyruvate from D-glyceraldehyde 3-phosphate
Step 2 of 5: phosphoglycerate kinase (EC 2.7.2.3). Genes: pgk (Mal52_26450, A0A517ZNV8)
  (2R)-3-phosphoglycerate + ATP = (2R)-3-phospho-glyceroyl phosphate + ADP [RHEA:14801]
Step 3 of 5: phosphoglycerate mutase (2,3-diphosphoglycerate-dependent) (EC 5.4.2.11); phosphoglycerate mutase (2,3-diphosphoglycerate-independent) (EC 5.4.2.12). Genes: gpmA (Mal52_45580, A0A517ZUA9)
  (2R)-2-phosphoglycerate = (2R)-3-phosphoglycerate [RHEA:15901]
Step 4 of 5: phosphopyruvate hydratase (EC 4.2.1.11). Genes: eno_1 (Mal52_17050, A0A517ZLC3), eno_2 (Mal52_25160, A0A517ZNK0)
  (2R)-2-phosphoglycerate = phosphoenolpyruvate + H2O [RHEA:10164]
Step 5 of 5: pyruvate kinase (EC 2.7.1.40). Genes: pyk (Mal52_34970, A0A517ZR85)
  pyruvate + ATP = phosphoenolpyruvate + ADP + H(+) [RHEA:18157]

Not placed at a step:
Other members. Genes: pfkA (Mal52_02500, A0A517ZH37)

Pathway: glycolysis (carbohydrate degradation) in Symmachiella dynata.
